Organism: Rhizobium sophoriradicis. Proteins placed by automatic annotation (unreviewed entries).

Member: glycine hydroxymethyltransferase (EC 2.1.2.1); D-alanine 2-hydroxymethyltransferase (EC 2.1.2.7). Genes: glyA (CPT34_04565, A0A2A5KZ30)
  (6R)-5,10-methylene-5,6,7,8-tetrahydrofolate + glycine + H2O = (6S)-5,6,7,8-tetrahydrofolate + L-serine [RHEA:15481]
  (6R)-5,10-methylene-5,6,7,8-tetrahydrofolate + D-alanine + H2O = 2-methylserine + (6S)-5,6,7,8-tetrahydrofolate [RHEA:10064]
Member: methylenetetrahydrofolate reductase (NADH) (EC 1.5.1.54); methylenetetrahydrofolate reductase [NAD(P)H] (EC 1.5.1.20). Genes: metF (CPT34_16010, A0A2A5KSS2)
  (6S)-5-methyl-5,6,7,8-tetrahydrofolate + NAD(+) = (6R)-5,10-methylene-5,6,7,8-tetrahydrofolate + NADH + H(+) [RHEA:19821]
Member: formate--tetrahydrofolate ligase (EC 6.3.4.3). Genes: fhs (CPT34_06310, A0A2A5KY43)
  (6S)-5,6,7,8-tetrahydrofolate + formate + ATP = (6R)-10-formyltetrahydrofolate + ADP + phosphate [RHEA:20221]
Member: methylenetetrahydrofolate dehydrogenase (NADP(+)) (EC 1.5.1.5); methenyltetrahydrofolate cyclohydrolase (EC 3.5.4.9). Genes: folD (CPT34_18820, A0A2A5KRL7)
  (6R)-5,10-methylene-5,6,7,8-tetrahydrofolate + NADP(+) = (6R)-5,10-methenyltetrahydrofolate + NADPH [RHEA:22812]
  (6R)-5,10-methenyltetrahydrofolate + H2O = (6R)-10-formyltetrahydrofolate + H(+) [RHEA:23700]

Pathway: tetrahydrofolate interconversion (one-carbon metabolism) in Rhizobium sophoriradicis.
